# Chromatin organisation > nucleosome remodeling > SWI/SNF chromatin remodeling complexes > core modules > component BSH

Organism: Lupinus albus
Source: MapMan bin assignment (PLAZA 5.0)

Genes assigned to this bin (1):
- Lalb_Chr12g0200491

Identifier: 12.4.1.1.5
Parent bin: Chromatin organisation > nucleosome remodeling > SWI/SNF chromatin remodeling complexes > core modules
